Secondary metabolism > terpenoids > methylerythritol phosphate (MEP) pathway > 1-deoxy-d-xylulose 5-phosphate import > D-xylulose kinase
Solanum tuberosum, MapMan bin assignment (PLAZA 5.0)

Identifier: 9.1.2.1.1
Parent bin: Secondary metabolism > terpenoids > methylerythritol phosphate (MEP) pathway > 1-deoxy-d-xylulose 5-phosphate import

Genes assigned to this bin (1):
- PGSC0003DMG400004938
